# Quorum sensing - Magnetospirillum gryphiswaldense MSR-1
KEGG pathway mgry02024
Organism: Magnetospirillum gryphiswaldense MSR-1 (Prokaryotes > Bacteria > Alphaproteobacteria > Magnetospirillum)
Projected from a reference pathway through KEGG orthologs, so not all of it need apply to this organism.
Class: Cellular Processes > Cellular community - prokaryotes

Quorum sensing (QS) is a regulatory system that allows bacteria to share information about cell density and adjust gene expression accordingly. All QS bacteria produce and release chemical signal molecules called autoinducers (AIs) that increase in concentration as a function of cell density. The most commonly studied AIs belong to one of the following three categories: acylated homoserine lactones, also referred to as AI-1, used by Gram-negative bacteria; peptide signals, used by Gram-positive bacteria; and AI-2, used by both Gram-negative and Gram-positive bacteria. QS can be divided into at least 4 steps: production of AIs by the bacterial cell; release of AIs, either actively or passively, into the surrounding environment; recognition of AIs by specific receptors; and leading to changes in gene regulation once they exceed a threshold concentration. The processes controlled by QS include virulence, competence, conjugation, antibiotic production, motility, sporulation, and biofilm formation.

## Interactions and regulation (reference wiring, genes placed by orthology)
* Key: -> activation, -| inhibition, => induced expression, =| repressed expression, --- binding, -+- dissociation, ..> indirect effect, -/- lost interaction, ... state change.
* lasI is linked to luxR_1 via N-(3-Oxooctanoyl)homoserine lactone
* luxR_1 => lasI
* crp_2 group (crp_2, crp_7, fnr_1, crp_5, crp_8, crp_4, MSR1_34930 [crp]) => zur

## Genes
* hfq (MSR1_11170): RNA-binding protein Hfq [K03666]
* trpE (MSR1_13030): Anthranilate synthase component 1 [K01657; EC 4.1.3.27]
* trpG (MSR1_13890): Anthranilate synthase component 2 [K01658; EC 4.1.3.27]
* aroH (MSR1_20950): Phospho-2-dehydro-3-deoxyheptonate aldolase [K01626; EC 2.5.1.54]
* kdpE_1 (MSR1_04910): KDP operon transcriptional regulatory protein KdpE [K07667]
* MSR1_08730: DNA-binding transcriptional activator SdiA [K18098]
* lasI (MSR1_16140): Acyl-homoserine-lactone synthase [K22955; EC 2.3.1.184]
* luxR_1 (MSR1_16350): Transcriptional activator protein LuxR [K19732]
* MSR1_04970: hypothetical protein [K01999]
* MSR1_17970: hypothetical protein [K01999]
* MSR1_21790: hypothetical protein [K01999]
* MSR1_13160: hypothetical protein [K01999]
* livK (MSR1_15670): Leucine-specific-binding protein precursor [K01999]
* MSR1_20010: hypothetical protein [K01999]
* braC_2 (MSR1_21720): Leucine-, isoleucine-, valine-, threonine-, and alanine-binding protein precursor [K01999]
* braC_3 (MSR1_32470): Leucine-, isoleucine-, valine-, threonine-, and alanine-binding protein precursor [K01999]
* MSR1_08320: hypothetical protein [K01999]
* braC_1 (MSR1_13970): Leucine-, isoleucine-, valine-, threonine-, and alanine-binding protein precursor [K01999]
* livH_2 (MSR1_04960): High-affinity branched-chain amino acid transport system permease protein LivH [K01997]
* livH_4 (MSR1_13110): High-affinity branched-chain amino acid transport system permease protein LivH [K01997]
* livH_5 (MSR1_19990): High-affinity branched-chain amino acid transport system permease protein LivH [K01997]
* livH_7 (MSR1_21710): High-affinity branched-chain amino acid transport system permease protein LivH [K01997]
* livH_9 (MSR1_32460): High-affinity branched-chain amino acid transport system permease protein LivH [K01997]
* livH_3 (MSR1_08310): High-affinity branched-chain amino acid transport system permease protein LivH [K01997]
* MSR1_04950: leucine/isoleucine/valine transporter permease subunit [K01998]
* MSR1_13120: leucine/isoleucine/valine transporter permease subunit [K01998]
* MSR1_20000: leucine/isoleucine/valine transporter permease subunit [K01998]
* MSR1_08300: leucine/isoleucine/valine transporter permease subunit [K01998]
* livH_6 (MSR1_21700): High-affinity branched-chain amino acid transport system permease protein LivH [K01998]
* livH_8 (MSR1_32450): High-affinity branched-chain amino acid transport system permease protein LivH [K01998]
* lptB_1 (MSR1_04940): Lipopolysaccharide export system ATP-binding protein LptB [K01995]
* lptB_3 (MSR1_13130): Lipopolysaccharide export system ATP-binding protein LptB [K01995]
* lptB_4 (MSR1_19970): Lipopolysaccharide export system ATP-binding protein LptB [K01995]
* lptB_5 (MSR1_21690): Lipopolysaccharide export system ATP-binding protein LptB [K01995]
* lptB_6 (MSR1_32440): Lipopolysaccharide export system ATP-binding protein LptB [K01995]
* lptB_2 (MSR1_08340): Lipopolysaccharide export system ATP-binding protein LptB [K01995]
* livF_2 (MSR1_04930): High-affinity branched-chain amino acid transport ATP-binding protein LivF [K01996]
* livF_4 (MSR1_13140): High-affinity branched-chain amino acid transport ATP-binding protein LivF [K01996]
* livF_5 (MSR1_20020): High-affinity branched-chain amino acid transport ATP-binding protein LivF [K01996]
* livF_3 (MSR1_08330): High-affinity branched-chain amino acid transport ATP-binding protein LivF [K01996]
* livF_6 (MSR1_21680): High-affinity branched-chain amino acid transport ATP-binding protein LivF [K01996]
* livF_7 (MSR1_32430): High-affinity branched-chain amino acid transport ATP-binding protein LivF [K01996]
* cbhB (MSR1_29750): Exoglucanase B precursor [K20276]
* MSR1_20490: hypothetical protein [K20276]
* MSR1_22760: hypothetical protein [K20276]
* cya_3 (MSR1_35440): Bifunctional hemolysin/adenylate cyclase precursor [K20276]
* MSR1_19980: Long-chain-fatty-acid--CoA ligase FadD15 [K01897; EC 6.2.1.3]
* MSR1_14820: Long-chain-fatty-acid--CoA ligase FadD15 [K01897; EC 6.2.1.3]
* lcfB_2 (MSR1_39400): Long-chain-fatty-acid--CoA ligase [K01897; EC 6.2.1.3]
* rpfG_1 (MSR1_10270): Cyclic di-GMP phosphodiesterase response regulator RpfG [K13815]
* crp_2 (MSR1_05210): cAMP receptor protein [K10914]
* crp_7 (MSR1_19150): cAMP receptor protein [K10914]
* fnr_1 (MSR1_14800): Anaerobic regulatory protein [K10914]
* crp_5 (MSR1_15370): cAMP-activated global transcriptional regulator CRP [K10914]
* crp_8 (MSR1_32280): cAMP receptor protein [K10914]
* MSR1_34930: Cyclic nucleotide-gated potassium channel [K10914]
* crp_4 (MSR1_12410): cAMP receptor protein [K10914]
* zur (MSR1_21310): Zinc uptake regulation protein [K09823]
* ribA (MSR1_31930): GTP cyclohydrolase-2 [K01497; EC 3.5.4.25]
* ribD (MSR1_10880): Riboflavin biosynthesis protein RibD [K11752; EC 3.5.4.26, 1.1.1.193]
* nikA (MSR1_35990): Nickel-binding periplasmic protein precursor [K02035]
* appA_1 (MSR1_18750): Oligopeptide-binding protein AppA precursor [K02035]
* dppB (MSR1_18740): Dipeptide transport system permease protein DppB [K02033]
* oppC (MSR1_18730): Oligopeptide transport system permease protein OppC [K02034]
* yidC (MSR1_25580): Membrane protein insertase YidC [K03217]
* MSR1_00370: preprotein translocase subunit SecE [K03073]
* secG (MSR1_13000): Protein-export membrane protein SecG [K03075]
* MSR1_00720: preprotein translocase subunit SecY [K03076]
* MSR1_12090: preprotein translocase subunit YajC [K03210]
* MSR1_33820: preprotein translocase subunit SecA [K03070; EC 7.4.2.8]
* ftsY (MSR1_27400): Signal recognition particle receptor FtsY [K03110]
* secB (MSR1_32160): Protein-export protein SecB [K03071]
* ffh (MSR1_32590): Signal recognition particle protein [K03106; EC 3.6.5.4]
